Steroid biosynthesis - Aurantiacibacter atlanticus
KEGG pathway ery00100
Organism: Aurantiacibacter atlanticus (Prokaryotes > Bacteria > Alphaproteobacteria > Aurantiacibacter)
Genes are placed on KEGG's reference pathway by orthology. The organism may not use every step.
Class: Metabolism > Lipid metabolism

Reactions
* Delta7-Avenasterol => 5-Dehydroavenasterol. Delta7-Avenasterol + 2 Ferrocytochrome b5 + Oxygen + 2 H+ <=> 5-Dehydroavenasterol + 2 Ferricytochrome b5 + 2 H2O (R07486, EC 1.14.19.20). Catalysed by Delta7-sterol 5-desaturase: CP97_01785.
* Episterol => 5-Dehydroepisterol. Episterol + 2 Ferrocytochrome b5 + Oxygen + 2 H+ <=> 5-Dehydroepisterol + 2 Ferricytochrome b5 + 2 H2O (R07491, EC 1.14.19.20). Catalysed by Delta7-sterol 5-desaturase: CP97_01785.
* Lathosterol => 7-Dehydrocholesterol. Lathosterol + 2 Ferrocytochrome b5 + Oxygen + 2 H+ <=> 7-Dehydrocholesterol + 2 Ferricytochrome b5 + 2 H2O (R07215, EC 1.14.19.20). Catalysed by Delta7-sterol 5-desaturase: CP97_01785.
* Episterol => 5,7,24(28)-Ergostatrienol. Episterol + 2 Ferrocytochrome b5 + Oxygen + 2 H+ <=> 5,7,24(28)-Ergostatrienol + 2 Ferricytochrome b5 + 2 H2O (R07505). Catalysed by Delta7-sterol 5-desaturase: CP97_01785.
